Organism: Melospiza melodia. Proteins placed by automatic annotation (unreviewed entries).

Sub-pathway: kynurenate from L-kynurenine
Step 1 of 2: kynurenine--oxoglutarate transaminase (EC 2.6.1.7); cysteine-S-conjugate beta-lyase (EC 4.4.1.13); kynurenine--glyoxylate transaminase (EC 2.6.1.63). Genes: Kyat3 (MELMEL_R03406, A0A7K4P8P9)
  L-kynurenine + 2-oxoglutarate = kynurenate + L-glutamate + H2O [RHEA:65560]
  an S-substituted L-cysteine + H2O = a thiol + pyruvate + NH4(+) [RHEA:18121]
  L-kynurenine + glyoxylate = kynurenate + glycine + H2O [RHEA:65896]
  3-hydroxy-L-kynurenine + glyoxylate = xanthurenate + glycine + H2O [RHEA:65900]

Pathway: L-kynurenine degradation (amino-acid degradation) in Melospiza melodia.
